Protein sumoylation in Trogon melanurus

Class: Protein modification. Proteins placed by automatic annotation (unreviewed entries).

Other members. Genes: Nsmce2 (TROMEL_R02797, A0A7L0EEA8), Pias4 (TROMEL_R07839, A0A7L0EEU0), Pias2 (TROMEL_R11351, A0A7L0EI19), Pias1 (TROMEL_R04282, A0A7L0EI23), Pias3 (TROMEL_R14613, A0A7L0EW85)
